Polyisoprenoid biosynthesis

Organism: Digitaria exilis
Source: Plant Reactome R-DEX-1119367; GO: isoprenoid biosynthetic process (GO:0008299)

Inferred computationally, by protein orthology, from the curated rice pathway; names of forms and residue numbers follow that pathway's proteins.

Part of: Secondary metabolism

Steps (the source gives no order):

(1) isopentenyl-diphosphate delta-isomerase
IPPP -> DMAPP
Compartment: plastid stroma
Enzyme or catalyst: Homologues of hydrolase (LOC_OS07G36190.1), isopentenyl-diphosphate delta-isomerase activity (EC 5.3.3.2)
Where:
  IPPP = isopentenyl diphosphate(3-)
  DMAPP = prenyl diphosphate
  Homologues of hydrolase (LOC_OS07G36190.1) = any of Dexi2B01G0028200, Dexi2A01G0029310, Dexi2B01G0028190, Dexi2A01G0029330
Follows, from another pathway: 1-hydroxy-2-methyl-2-(E)-butenyl 4-diphosphate+NAD(P)H+H+->delta3-isopentenyl-PP+NAD(P)++H2O (in Methylerythritol phosphate pathway)

(2) a trans-polyisoprenyln-PP+delta3-isopentenyl-PP->a trans-polyisoprenyln-PP+diphosphate
a trans-polyisoprenyln-PP + IPPP -> a trans-polyisoprenyln-PP + PPi
Compartment: plastid stroma
Enzyme or catalyst: polyprenyl synthetase, transferase activity, transferring alkyl or aryl (other than methyl) groups (EC 2.5, 2.5.1)
Where:
  polyprenyl synthetase = any of Homologues of polyprenyl synthetase (LOC_OS05G50550.1), Homologues of polyprenyl synthetase (LOC_OS12G17320.1)
  Homologues of polyprenyl synthetase (LOC_OS05G50550.1) = any of Dexi3A01G0015380, Dexi3B01G0015630
  Homologues of polyprenyl synthetase (LOC_OS12G17320.1) = any of Dexi3B01G0029120, Dexi3A01G0028250

(3) di-trans,poly-cis-decaprenylcistransferase
a cis,trans-polyisoprenyln-PP + IPPP -> a cis,trans-polyisoprenyln-PP + PPi
Compartment: plastid stroma
Enzyme or catalyst: Homologues of dehydrodolichyl diphosphate synthase (LOC_OS07G41680.1), transferase activity, transferring alkyl or aryl (other than methyl) groups (EC 2.5, 2.5.1)
Where:
  Homologues of dehydrodolichyl diphosphate synthase (LOC_OS07G41680.1) = any of Dexi4B01G0005830, Dexi4A01G0005080

Participating genes (10): Dexi2A01G0029310, Dexi2A01G0029330, Dexi2B01G0028190, Dexi2B01G0028200, Dexi3A01G0015380, Dexi3A01G0028250, Dexi3B01G0015630, Dexi3B01G0029120, Dexi4A01G0005080, Dexi4B01G0005830